Organism: Terrihabitans soli IZ6, genome GCF_014191545.1 (Alphaproteobacteria); 9 of 12 orthologous groups of one pathway present.

- AtpA, FoF1-type ATP synthase, alpha subunit (COG0056; EC 7.1.2.2): IZ6_RS00820 (WP_222876139.1, 509 aa)
- AtpD, FoF1-type ATP synthase, beta subunit (COG0055; EC 7.1.2.2): IZ6_RS00810 (WP_222876137.1, 488 aa)
- AtpG, FoF1-type ATP synthase, gamma subunit (COG0224; EC 7.1.2.2): IZ6_RS00815 (WP_222876138.1, 290 aa)
- AtpH, FoF1-type ATP synthase, delta subunit (COG0712; EC 7.1.2.2): IZ6_RS00825 (WP_222876140.1, 186 aa)
- AtpC, FoF1-type ATP synthase, epsilon subunit (COG0355; EC 7.1.2.2): IZ6_RS00800 (WP_222876135.1, 136 aa)
- AtpB, FoF1-type ATP synthase, membrane subunit a (COG0356; EC 7.1.2.2): IZ6_RS04520 (WP_222876820.1, 244 aa)
- AtpF, FoF1-type ATP synthase, membrane subunit b or b' (COG0711; EC 7.1.2.2): IZ6_RS04530 (WP_225873999.1, 197 aa), IZ6_RS04535 (WP_222876822.1, 161 aa)
- AtpE, FoF1-type ATP synthase, membrane subunit c/Archaeal/vacuolar-type H+-ATPase, subunit K (COG0636; EC 7.1.2.2): IZ6_RS04525 (WP_222876821.1, 74 aa)
- AtpZ, FoF1-type ATP synthase AtpZ/Atp1/AtpQ subunit, putative Ca2+/Mg2+ transporter (COG5336; EC 7.1.2.2): IZ6_RS04515 (WP_222876819.1, 120 aa)
Not found in this genome: AtpI (COG3312), Atp1 (COG5756), AtpR (COG5757)

Pathway or system: FoF1-type ATP synthase.
